L-glutamine biosynthesis III in Fragilariopsis cylindrus
Subsystem of 16bestgem Fragilariopsis cylindrus, a genome-scale metabolic model of Fragilariopsis cylindrus. It holds 6 reactions and 22 genes.

1. isocitrate dehydrogenase, NADP-dependent
   D-threo-isocitrate + NADP+ <=> 2-oxoglutarate + CO2 + NADPH  (cytosol)
   Genes: (FRACYDRAFT_168262) or (FRACYDRAFT_277597)

2. L-glutamate:ferredoxin oxidoreductase (transaminating)
   2-oxoglutarate + L-glutamine + 2 a reduced ferredoxin [iron-sulfur] cluster + 2 H+ => 2 L-glutamate + 2 an oxidized ferredoxin [iron-sulfur] cluster  (cytosol)
   Genes: (FRACYDRAFT_225787) or (FRACYDRAFT_207456 and FRACYDRAFT_260715) or (FRACYDRAFT_167114)

3. Beta-ketoglutaric-isocitric carboxylase
   D-threo-isocitrate + NAD+ => 2-oxoglutarate + CO2 + NADH  (cytosol)
   Genes: (FRACYDRAFT_261575) or (FRACYDRAFT_136216) or (FRACYDRAFT_165357)

4. pyruvate phosphate dikinase
   pyruvate + phosphate + ATP <=> H+ + phosphoenolpyruvate + AMP + diphosphate  (cytosol)
   Genes: (FRACYDRAFT_225939 and FRACYDRAFT_248096) or (FRACYDRAFT_249534) or (FRACYDRAFT_241305) or (FRACYDRAFT_233532) or (FRACYDRAFT_249536)

5. PEP carboxylase
   phosphoenolpyruvate + hydrogencarbonate => phosphate + oxaloacetate  (cytosol)
   Genes: (FRACYDRAFT_179201) or (FRACYDRAFT_241035 and FRACYDRAFT_259279 and FRACYDRAFT_229638 and FRACYDRAFT_255936) or (FRACYDRAFT_241035 and FRACYDRAFT_229638) or (FRACYDRAFT_259279 and FRACYDRAFT_255936)

6. condensing enzyme
   acetyl-CoA + H2O + oxaloacetate => citrate + CoA + H+  (cytosol)
   Genes: (FRACYDRAFT_224559) or (FRACYDRAFT_273692)

Genes: FRACYDRAFT_224559, FRACYDRAFT_273692, FRACYDRAFT_225787, FRACYDRAFT_207456, FRACYDRAFT_260715, FRACYDRAFT_167114, FRACYDRAFT_168262, FRACYDRAFT_277597, FRACYDRAFT_261575, FRACYDRAFT_136216, FRACYDRAFT_165357, FRACYDRAFT_179201, FRACYDRAFT_241035, FRACYDRAFT_259279, FRACYDRAFT_229638, FRACYDRAFT_255936, FRACYDRAFT_225939, FRACYDRAFT_248096, FRACYDRAFT_249534, FRACYDRAFT_241305, FRACYDRAFT_233532, FRACYDRAFT_249536